N-acetylneuraminate degradation in Actinomyces howellii

Class: Amino-sugar metabolism. Proteins placed by automatic annotation (unreviewed entries).

Sub-pathway: D-fructose 6-phosphate from N-acetylneuraminate
Step 5 of 5: glucosamine-6-phosphate deaminase (EC 3.5.99.6). Genes: nagB (NCTC11636_00005, A0A3S5EGU5)
  alpha-D-glucosamine 6-phosphate + H2O = beta-D-fructose 6-phosphate + NH4(+) [RHEA:12172]
